Vitamins and Cofactor Biosynthesis in Amycolatopsis jejuensis NRRL B 24427
Subsystem of EMBL GEMs Amycolatopsis jejuensis NRRL B 24427, a genome-scale metabolic model of Amycolatopsis jejuensis NRRL B 24427. It holds 6 reactions and 4 genes.
The model file names no subsystems; reactions are grouped by the subsystem or pathway that their identifiers have in BiGG, VMH, KEGG or MetaCyc, so a group may be only a fragment of its pathway.

1. Acyl Carrier Protein Synthase, EC 3.6.1.-
   CoA + H2O => 2 H+ + Pantetheine 4'-phosphate + Adenosine 3',5'-bisphosphate  (cytosol)
   Genes: WP_033292955.1

2. Hydroxymethylpyrimidine kinase (CTP)
   4-Amino-5-hydroxymethyl-2-methylpyrimidine + CTP => 4-Amino-2-methyl-5-phosphomethylpyrimidine + CDP + H+  (cytosol)
   Genes: WP_033294470.1

3. Hydroxymethylpyrimidine kinase (UTP)
   4-Amino-5-hydroxymethyl-2-methylpyrimidine + UTP => 4-Amino-2-methyl-5-phosphomethylpyrimidine + H+ + UDP  (cytosol)
   Genes: WP_033294470.1

4. Hydroxymethylpyrimidine kinase (GTP)
   4-Amino-5-hydroxymethyl-2-methylpyrimidine + GTP => 4-Amino-2-methyl-5-phosphomethylpyrimidine + GDP + H+  (cytosol)
   Genes: WP_033294470.1

5. 2C-methyl-D-erythritol 2,4 cyclodiphosphate dehydratase
   2-C-methyl-D-erythritol 2,4-cyclodiphosphate + H+ + Ferredoxin (reduced form 4:2) => 1-hydroxy-2-methyl-2-(E)-butenyl 4-diphosphate + H2O + Ferredoxin (oxidized form 4:2)  (cytosol)
   Genes: WP_033294854.1

6. Phosphopantothenate-cysteine ligase, EC 6.3.2.5
   D-4'-Phosphopantothenate + CTP + L-Cysteine => N-((R)-4-Phosphopantothenoyl)-L-cysteine + CDP + H+ + Phosphate  (cytosol)
   Genes: WP_033291676.1

Genes: WP_033292955.1, WP_033294470.1, WP_033294854.1, WP_033291676.1